# Cell cycle organisation > cell cycle control > cyclin-dependent regulation > cyclin activities > cyclin (CYL1)

Organism: Saccharum spontaneum
Source: MapMan bin assignment (PLAZA 5.0)

Genes assigned to this bin (4):
Sspon.01G0000590-1A, Sspon.01G0000590-2C, Sspon.01G0034150-1B, Sspon.01G0034150-2D

Identifier: 13.1.1.1.10
Parent bin: Cell cycle organisation > cell cycle control > cyclin-dependent regulation > cyclin activities
